Endocytosis - Xiphophorus hellerii (green swordtail)
KEGG pathway xhe04144
Organism: Xiphophorus hellerii (green swordtail) (Eukaryotes > Animals > Fishes > other Teleostei)
Genes are placed on KEGG's reference pathway by orthology. The organism may not use every step.
Class: Cellular Processes > Transport and catabolism

Interactions and regulation (reference wiring, genes placed by orthology)
* tgfbr1b/tgfbr2b/116731491 [TGFBR2] phosphorylates smad2 group (smad2, smad3b, 116730162 [SMAD2], 116718553 [SMAD3]).
* The complex of sh3kbp1 + sh3gl2a group (sh3gl2a, sh3gl1b, sh3gl3b, sh3gl2b, sh3glb1a, sh3glb2b, 116721884 [SH3GL], 116708660 [SH3GLB1], 116730313 [SH3GLB2]) + cbl/cblc/116728232 [CBL] binds egfra group (egfra, pdgfra, fgfr3, fgfr4, igf1ra, 116712093 [EGFR], 116713566 [FGFR2], 116737512 [FGFR2], 116718570 [IGF1R]).
* The complex of epn1a group (epn1a, epn3b, epn2, epn3a) + eps15l1b group (eps15l1b, eps15, eps15l1a, 116721248 [EPS15]) binds egfra group.
* The complex of clta group (clta, cltb, cltca, cltcl1, 116737363 [CLTC]) + ap2a1 group (ap2a1, ap2b1, ap2m1, ap2s1, 116718188 [AP2A]) binds ehd2b/116707907 [EHD2].
* cbl group (cbl, cblc, nedd4a, nedd4l, mdm2, traf6, rnf41, itcha, itchb, smurf2, smurf1, wwp1, 116728232 [CBL], 116719748 [SMURF]) ubiquitinates egfra group.
* The complex of ldlrap1b group (ldlrap1b, ldlrap1a, 116733265 [LDLRAP1], 116734496 [LDLRAP1]) + dab2 binds ldlrb/ldlra.
* The complex of grk1a group (grk1a, grk3, grk5l, 116723717 [GRK1_7]) + arrb1/arrb2 phosphorylates cxcr2 group (cxcr2, cxcr4, 116714449 [CCR5], 116715595 [CXCR2], 116722940 [CXCR2], 116721468 [CXCR4]).
* rhoab group (rhoab, 116710292 [RHOA], 116721484 [RHOA], 116722123 [RHOA], 116722128 [RHOA]) binds il2rb group (il2rb, 116720625 [IL2RB], 116720768 [IL2RB], 116728980 [IL2RG]).
* src/116710147 [SRC] phosphorylates cav1 group (cav1, cav2, cav4a, cav4b, cav3, 116710253 [CAV2]).
* ehd3 binds rbsn.
* rbsn binds rab4a and ehd1a.
* rab4a binds rufy1/rufy2.
* ehd1a binds rab11fip5a group (rab11fip5a, rab11fip2, rab11fip5b, rab11fip1a, 116724160 [RAB11FIP1_2_5]).
* rab11fip5a group binds rab11al group (rab11al, rab11a, 116721361 [RAB11B], 116725560 [RAB11B], 116725561 [RAB11B]).
* vps45 binds rbsn.
* chmp5b/chmp5a binds vps4b/vps4a/116726031 [VPS4].
* vps4b/vps4a/116726031 [VPS4] binds vta1.
* chmp7 binds chmp4b group (chmp4b, chmp4c, 116710111 [CHMP4A_B], 116730215 [CHMP4A_B]).
* chmp4b group binds pdcd6ip.
* chmp1b/116714422 [CHMP1] binds the complex of vps4b/vps4a/116726031 [VPS4] + vta1 and chmp2a/chmp2ba.
* hgs binds stam2.
* mvb12a/mvb12ba/mvb12bb binds pdcd6ip.

Genes
* pip5k1ab (116717264): phosphatidylinositol 4-phosphate 5-kinase type-1 alpha-like isoform X1 [K00889; EC 2.7.1.68]
* 116721520: phosphatidylinositol 4-phosphate 5-kinase type-1 alpha-like isoform X1 [K00889; EC 2.7.1.68]
* pip5k1ba (116724537): phosphatidylinositol 4-phosphate 5-kinase type-1 beta-like isoform X1 [K00889; EC 2.7.1.68]
* pip5k1ca (116725556): phosphatidylinositol 4-phosphate 5-kinase type-1 gamma isoform X1 [K00889; EC 2.7.1.68]
* pip5k1bb (116729409): phosphatidylinositol 4-phosphate 5-kinase type-1 beta-like [K00889; EC 2.7.1.68]
* 116731295: phosphatidylinositol 4-phosphate 5-kinase type-1 alpha-like isoform X1 [K00889; EC 2.7.1.68]
* grk1a (116718229): rhodopsin kinase GRK1 [K00909; EC 2.7.11.14]
* 116723717: rhodopsin kinase GRK1-like [K00909; EC 2.7.11.14]
* grk3 (116724737): beta-adrenergic-receptor kinase [K00910; EC 2.7.11.15]
* pld1a (116708652): phospholipase D1 [K01115; EC 3.1.4.4]
* 116712094: phospholipase D1-like [K01115; EC 3.1.4.4]
* pld2 (116728474): phospholipase D1-like [K01115; EC 3.1.4.4]
* dnm3b (116721127): dynamin-3-like [K01528; EC 3.6.5.5]
* dnm1a (116724906): dynamin-1 isoform X1 [K01528; EC 3.6.5.5]
* dnm3a (116726212): dynamin-3 isoform X1 [K01528; EC 3.6.5.5]
* hrasb (116734025): GTPase HRas [K02833]
* traf6 (116718296): TNF receptor-associated factor 6 [K03175; EC 2.3.2.27]
* hspa8b (116708280): heat shock cognate 71 kDa protein-like [K03283]
* hsc70 (116717275): heat shock cognate 71 kDa protein-like [K03283]
* hspa1b (116726329): heat shock 70 kDa protein-like [K03283]
* hspa8 (116728746): heat shock cognate 70 kDa protein [K03283]
* 116734943: heat shock 70 kDa protein 1 [K03283]
* 116734944: heat shock 70 kDa protein 1-like [K03283]
* 116714449: C-C chemokine receptor type 2-like [K04180]
* 116721468: C-X-C chemokine receptor type 4-like isoform X1 [K04189]
* cxcr4 (116723587): C-X-C chemokine receptor type 4 [K04189]
* 116711717: partitioning defective protein 3 [K04237]
* pard3ab (116721454): partitioning defective 3 homolog isoform X1 [K04237]
* 116712093: epidermal growth factor receptor [K04361; EC 2.7.10.1]
* egfra (116721778): epidermal growth factor receptor [K04361; EC 2.7.10.1]
* pdgfra (116726146): platelet-derived growth factor receptor alpha [K04363; EC 2.7.10.1]
* tgfbr2b (116717534): TGF-beta receptor type-2 [K04388; EC 2.7.11.30]
* 116731491: TGF-beta receptor type-2 [K04388; EC 2.7.11.30]
* 116710286: cell division control protein 42 homolog [K04393]
* cdc42l (116717718): cell division control protein 42 homolog [K04393]
* 116731340: cell division control protein 42 homolog [K04393]
* 116733855: cell division control protein 42 homolog [K04393]
* 116734805: cell division control protein 42 homolog isoform X1 [K04393]
* arrb1 (116707507): beta-arrestin-1 [K04439]
* arrb2 (116727938): beta-arrestin-2 isoform X1 [K04439]
* smad2 (116724303): mothers against decapentaplegic homolog 2 [K04500]
* 116730162: mothers against decapentaplegic homolog 2 [K04500]
* 116710292: transforming protein RhoA [K04513]
* 116721484: rho-related GTP-binding protein RhoA-C [K04513]
* rhoab (116721661): rho-related GTP-binding protein RhoA-B-like [K04513]
* 116722123: rho-related GTP-binding protein RhoA-D [K04513]
* 116722128: transforming protein RhoA-like [K04513]
* clta (116719896): clathrin light chain A isoform X1 [K04644]
* cltb (116714351): clathrin light chain B isoform X1 [K04645]
* cltca (116727980): clathrin heavy chain 1-like isoform X1 [K04646]
* cltcl1 (116729097): clathrin heavy chain 1-like isoform X1 [K04646]
* 116737363: clathrin heavy chain 1 isoform X1 [K04646]
* tgfbr1b (116712032): TGF-beta receptor type-1 [K04674; EC 2.7.11.30]
* 116719748: E3 ubiquitin-protein ligase SMURF2-like isoform X1 [K04678; EC 2.3.2.26]
* smurf2 (116735342): E3 ubiquitin-protein ligase SMURF2 [K04678; EC 2.3.2.26]
* smurf1 (116735582): E3 ubiquitin-protein ligase SMURF1 isoform X1 [K04678; EC 2.3.2.26]
* zfyve9a (116721312): zinc finger FYVE domain-containing protein 9 isoform X1 [K04679]
* zfyve16 (116724268): zinc finger FYVE domain-containing protein 16-like [K04679]
* stam2 (116722846): signal transducing adapter molecule 2 [K04705]
* cbl (116708259): E3 ubiquitin-protein ligase CBL [K04707; EC 2.3.2.27]
* 116728232: E3 ubiquitin-protein ligase CBL-like [K04707; EC 2.3.2.27]
* 116715595: C-X-C chemokine receptor type 1-like [K05050]
* cxcr2 (116722758): C-X-C chemokine receptor type 2-like [K05050]
* 116722940: C-X-C chemokine receptor type 2-like [K05050]
* 116720625: uncharacterized protein LOC116720625 isoform X1 [K05069]
* 116720768: uncharacterized protein LOC116720768 [K05069]
* il2rb (116736262): interleukin-2 receptor subunit beta-like [K05069]
* 116728980: cytokine receptor common subunit gamma-like [K05070]
* 116718570: insulin-like growth factor 1 receptor [K05087; EC 2.7.10.1]
* igf1ra (116732888): LOW QUALITY PROTEIN: insulin-like growth factor 1 receptor [K05087; EC 2.7.10.1]
* 116713566: fibroblast growth factor receptor 2-like isoform X1 [K05093; EC 2.7.10.1]
* 116737512: tyrosine kinase receptor Cad96Ca-like [K05093; EC 2.7.10.1]
* fgfr3 (116708872): fibroblast growth factor receptor 3 isoform X1 [K05094; EC 2.7.10.1]
* fgfr4 (116727805): fibroblast growth factor receptor 4-like isoform X1 [K05095; EC 2.7.10.1]
* itcha (116710303): LOW QUALITY PROTEIN: E3 ubiquitin-protein ligase Itchy-like [K05632; EC 2.3.2.26]
* itchb (116723559): E3 ubiquitin-protein ligase Itchy-like [K05632; EC 2.3.2.26]
* wwp1 (116711598): NEDD4-like E3 ubiquitin-protein ligase WWP1 [K05633; EC 2.3.2.26]
* 116710147: proto-oncogene tyrosine-protein kinase Src isoform X1 [K05704; EC 2.7.10.2]
* src (116717398): proto-oncogene tyrosine-protein kinase Src-like isoform X1 [K05704; EC 2.7.10.2]
* git1 (116707694): ARF GTPase-activating protein GIT1 isoform X1 [K05737]
* 116722099: actin-related protein 2/3 complex subunit 5-like [K05754]
* arpc5b (116725678): actin-related protein 2/3 complex subunit 5 [K05754]
* arpc4l (116710023): actin-related protein 2/3 complex subunit 4 [K05755]
* arpc4 (116711144): actin-related protein 2/3 complex subunit 4-like [K05755]
* arpc3 (116725090): actin-related protein 2/3 complex subunit 3 [K05756]
* arpc1b (116719658): actin-related protein 2/3 complex subunit 1B-B-like [K05757]
* arpc1a (116719659): actin-related protein 2/3 complex subunit 1A [K05757]
* 116735424: actin-related protein 2/3 complex subunit 1A-A-like isoform X1 [K05757]
* arpc2 (116716062): actin-related protein 2/3 complex subunit 2 [K05758]
* prkci (116722100): protein kinase C iota type [K06069; EC 2.7.11.13]
* pard6a (116708859): partitioning defective 6 homolog alpha-like isoform X1 [K06093]
* pard6b (116723909): partitioning defective 6 homolog beta [K06093]
* pard6gb (116731792): partitioning defective 6 homolog gamma [K06093]
* cav1 (116709559): caveolin-1 [K06278]
* tfr1b (116711929): transferrin receptor protein 1-like [K06503]
* tfr1a (116721856): transferrin receptor protein 1 [K06503]
* igf2r (116733862): cation-independent mannose-6-phosphate receptor [K06564]
* mdm2 (116736905): E3 ubiquitin-protein ligase Mdm2 isoform X1 [K06643; EC 2.3.2.27]
* 116730548: MHC class I antigen [K06751]
* 116730549: MHC class I antigen [K06751]
* 116730550: MHC class I antigen [K06751]
* 116730551: MHC class I antigen [K06751]
* 116730553: MHC class I antigen [K06751]
* 116730554: MHC class I antigen [K06751]
* 116730555: MHC class I antigen [K06751]
* 116730557: MHC class I antigen [K06751]
* 116730558: MHC class I antigen [K06751]
* 116730559: MHC class I antigen [K06751]
* 116730560: MHC class I antigen [K06751]
* 116730561: MHC class I antigen [K06751]
* 116730562: MHC class I antigen [K06751]
* 116730564: MHC class I antigen [K06751]
* 116730565: MHC class I antigen [K06751]
* rab35b (116729367): ras-related protein Rab-35 isoform X1 [K07876]
* 116735577: ras-related protein Rab-35-like [K07876]
* rab4a (116718774): ras-related protein Rab-4A [K07879]
* rab5ab (116717259): ras-related protein Rab-5A-like [K07887]
* rab5a (116730690): ras-related protein Rab-5A [K07887]
* rab5b (116722885): ras-related protein Rab-5B-like isoform X1 [K07888]
* 116726739: ras-related protein Rab-5C-like [K07889]
* rab5c (116735234): ras-related protein Rab-5C [K07889]
* rab22a (116710704): ras-related protein Rab-22A [K07891]
* rab31 (116721518): ras-related protein Rab-31 [K07891]
* rab7a (116710022): ras-related protein rab7 [K07897; EC 3.6.5.2]
* 116710055: ras-related protein rab7-like [K07897; EC 3.6.5.2]
* 116711143: ras-related protein rab7-like [K07897; EC 3.6.5.2]
* 116721370: ras-related protein Rab-8A [K07901]
* rab8a (116726121): ras-related protein Rab-8A [K07901]
* rab10 (116734131): ras-related protein Rab-10 [K07903]
* rab11al (116716675): ras-related protein Rab-11A-like [K07904]
* rab11a (116719225): ras-related protein Rab-11A [K07904]
* 116721361: ras-related protein Rab-11B-like [K07905]
* 116725560: ras-related protein Rab-11B [K07905]
* 116725561: ras-related protein Rab-11B-like [K07905]
* arf1 (116721948): ADP-ribosylation factor 1 [K07937]
* arf2b (116727072): ADP-ribosylation factor 1 [K07937]
* arf2a (116735703): ADP-ribosylation factor 1-like [K07937]
* 116710999: ADP-ribosylation factor 3 [K07938]
* arf3a (116727322): ADP-ribosylation factor 3 isoform X1 [K07938]
* 116709815: ADP-ribosylation factor 4-like [K07939]
* 116710912: ADP-ribosylation factor 1-like [K07939]
* 116737176: ADP-ribosylation factor 4 [K07939]
* arf6b (116709291): ADP-ribosylation factor 6-like [K07941]
* arf6a (116733794): ADP-ribosylation factor 6 [K07941]
* grk5l (116729515): G protein-coupled receptor kinase 5-like isoform X1 [K08291; EC 2.7.11.16]
* dnajc6 (116725406): putative tyrosine-protein phosphatase auxilin isoform X1 [K09526]
* capza2 (116709504): F-actin-capping protein subunit alpha-2 [K10364]
* capza1b (116727890): F-actin-capping protein subunit alpha-1-like [K10364]
* capzb (116710586): F-actin-capping protein subunit beta isoform X1 [K10365]
* kif5b (116712047): kinesin-1 heavy chain isoform X1 [K10396; EC 5.6.1.3]
* kif5c (116715902): kinesin heavy chain [K10396; EC 5.6.1.3]
* 116721697: kinesin-1 heavy chain [K10396; EC 5.6.1.3]
* 116723355: kinesin heavy chain-like [K10396; EC 5.6.1.3]
* kif5aa (116725263): kinesin heavy chain-like [K10396; EC 5.6.1.3]
* nedd4a (116718236): E3 ubiquitin-protein ligase NEDD4 isoform X1 [K10591; EC 2.3.2.26]
* sh3gl2a (116719909): endophilin-A1 isoform X1 [K11247]
* 116721884: endophilin-A2-like isoform X1 [K11247]
* sh3gl1b (116725151): endophilin-A2 [K11247]
* sh3gl3b (116731346): endophilin-A3-like isoform X1 [K11247]
* sh3gl2b (116732411): endophilin-A1-like [K11247]
* 116708660: endophilin-B1-like [K11248]
* sh3glb1a (116711958): endophilin-B1-like [K11248]
* 116718188: AP-2 complex subunit alpha-2 isoform X1 [K11824]
* ap2a1 (116734830): AP-2 complex subunit alpha-1-like isoform X1 [K11824]
* ap2b1 (116728281): AP-1 complex subunit beta-1 isoform X1 [K11825]
* ap2m1 (116721763): AP-2 complex subunit mu isoform X1 [K11826]
* ap2s1 (116737527): AP-2 complex subunit sigma [K11827]
* usp8 (116718565): ubiquitin carboxyl-terminal hydrolase 8 isoform X1 [K11839; EC 3.4.19.12]
* 116729379: STAM-binding protein-like A [K11866; EC 3.4.19.12]
* rnf41 (116715361): E3 ubiquitin-protein ligase NRDP1 [K11981; EC 2.3.2.27]
* hgs (116735666): hepatocyte growth factor-regulated tyrosine kinase substrate isoform X1 [K12182]
* tsg101a (116734037): tumor susceptibility gene 101 protein [K12183]
* vps28 (116731451): vacuolar protein sorting-associated protein 28 homolog [K12184]
* vps37c (116720251): vacuolar protein sorting-associated protein 37C-like [K12185]
* vps37a (116720373): vacuolar protein sorting-associated protein 37A [K12185]
* vps37d (116728906): vacuolar protein sorting-associated protein 37D-like [K12185]
* vps37ba (116730213): vacuolar protein sorting-associated protein 37B [K12185]
* mvb12a (116720765): multivesicular body subunit 12A [K12186]
* mvb12ba (116723837): multivesicular body subunit 12B-like isoform X1 [K12186]
* mvb12bb (116729131): multivesicular body subunit 12B-like [K12186]
* snf8 (116726929): vacuolar-sorting protein SNF8 [K12188]
* vps25 (116727534): vacuolar protein-sorting-associated protein 25 [K12189]
* vps36 (116727827): vacuolar protein-sorting-associated protein 36 [K12190]
* chmp2a (116727046): charged multivesicular body protein 2a [K12191]
* chmp2ba (116723054): charged multivesicular body protein 2b [K12192]
* chmp3 (116709407): charged multivesicular body protein 3 [K12193]
* 116710111: charged multivesicular body protein 4b-like [K12194]
* chmp4b (116725215): charged multivesicular body protein 4b [K12194]
* 116730215: charged multivesicular body protein 4b-like [K12194]
* chmp6b (116727112): charged multivesicular body protein 6 [K12195]
* 116735618: charged multivesicular body protein 6-like [K12195]
* vps4b (116721300): vacuolar protein sorting-associated protein 4B isoform X1 [K12196]
* 116726031: vacuolar protein sorting-associated protein 4B-like [K12196]
* vps4a (116735568): vacuolar protein sorting-associated protein 4A [K12196]
* 116714422: charged multivesicular body protein 1b-like isoform X1 [K12197]
* chmp1b (116728494): charged multivesicular body protein 1b [K12197]
* chmp5b (116711830): charged multivesicular body protein 5 [K12198]
* chmp5a (116721830): charged multivesicular body protein 5-like [K12198]
* vta1 (116734149): vacuolar protein sorting-associated protein VTA1 homolog [K12199]
* pdcd6ip (116731221): programmed cell death 6-interacting protein isoform X1 [K12200]
* 116707907: EH domain-containing protein 2-like [K12469]
* ehd2b (116737545): EH domain-containing protein 2 isoform X1 [K12469]
* sh3kbp1 (116711820): SH3 domain-containing kinase-binding protein 1 isoform X1 [K12470]
* epn1a (116714887): epsin-1-like isoform X1 [K12471]
* epn3b (116719669): epsin-3-like isoform X1 [K12471]
* epn2 (116735094): epsin-2 isoform X1 [K12471]
* epn3a (116736230): epsin-3-like isoform X1 [K12471]
* 116721248: uncharacterized protein LOC116721248 isoform X1 [K12472]
* eps15l1b (116721491): epidermal growth factor receptor substrate 15-like 1 isoform X1 [K12472]
* eps15 (116725685): epidermal growth factor receptor substrate 15 isoform X1 [K12472]
* eps15l1a (116726040): epidermal growth factor receptor substrate 15-like 1 isoform X1 [K12472]
* ldlrb (116720159): low-density lipoprotein receptor-like [K12473]
* ldlra (116735825): low-density lipoprotein receptor [K12473]
* ldlrap1b (116708959): low density lipoprotein receptor adapter protein 1 isoform X1 [K12474]
* ldlrap1a (116731915): low density lipoprotein receptor adapter protein 1-A-like isoform X1 [K12474]
* 116733265: uncharacterized protein LOC116733265 [K12474]
* 116734496: low density lipoprotein receptor adapter protein 1-like [K12474]
* dab2 (116724313): disabled homolog 2 isoform X1 [K12475]
* ehd3 (116734219): EH domain-containing protein 3 [K12476]
* ehd4 (116708814): EH domain-containing protein 4-like [K12477]
* eea1 (116733708): LOW QUALITY PROTEIN: early endosome antigen 1 [K12478]
* vps45 (116731778): vacuolar protein sorting-associated protein 45 isoform X1 [K12479]
* rabep1 (116728899): rab GTPase-binding effector protein 1 isoform X1 [K12480]
* rbsn (116728615): rabenosyn-5 [K12481]
* rufy1 (116714412): RUN and FYVE domain-containing protein 1-like [K12482]
* rufy2 (116718729): RUN and FYVE domain-containing protein 2 isoform X1 [K12482]
* ehd1a (116714427): LOW QUALITY PROTEIN: EH domain-containing protein 1-like [K12483]
* rab11fip5a (116708835): dentin sialophosphoprotein-like isoform X1 [K12484]
* rab11fip2 (116713207): rab11 family-interacting protein 2 isoform X1 [K12484]
* rab11fip5b (116714325): rab11 family-interacting protein 1-like isoform X1 [K12484]
* 116724160: trichohyalin-like [K12484]
* rab11fip1a (116729798): rab11 family-interacting protein 1-like isoform X1 [K12484]
* rab11fip4 (116719982): rab11 family-interacting protein 4 isoform X1 [K12485]
* rab11fip3 (116727090): rab11 family-interacting protein 3 isoform X1 [K12485]
* rab11fip4a (116735252): rab11 family-interacting protein 4A-like [K12485]
* 116713144: stromal membrane-associated protein 1-like isoform X1 [K12486]
* 116720405: stromal membrane-associated protein 1-like [K12486]
* smap2 (116730720): stromal membrane-associated protein 2-like [K12486]
* git2b (116724173): ARF GTPase-activating protein GIT2-like isoform X1 [K12487]
* git2a (116729722): ARF GTPase-activating protein GIT2 isoform X1 [K12487]
* asap2a (116708766): arf-GAP with SH3 domain, ANK repeat and PH domain-containing protein 2-like isoform X1 [K12488]
* asap3 (116709113): LOW QUALITY PROTEIN: arf-GAP with SH3 domain, ANK repeat and PH domain-containing protein 1-like [K12488]
* 116709589: arf-GAP with SH3 domain, ANK repeat and PH domain-containing protein 2-like isoform X1 [K12488]
* unm_sa1614 (116710237): LOW QUALITY PROTEIN: arf-GAP with SH3 domain, ANK repeat and PH domain-containing protein 2-like [K12488]
* asap1b (116711640): arf-GAP with SH3 domain, ANK repeat and PH domain-containing protein 1 isoform X1 [K12488]
* asap2b (116734315): arf-GAP with SH3 domain, ANK repeat and PH domain-containing protein 2-like [K12488]
* 116707891: arf-GAP with coiled-coil, ANK repeat and PH domain-containing protein 2-like isoform X1 [K12489]
* 116710476: arf-GAP with coiled-coil, ANK repeat and PH domain-containing protein 3-like isoform X1 [K12489]
* acap3a (116717092): arf-GAP with coiled-coil, ANK repeat and PH domain-containing protein 3 isoform X1 [K12489]
* acap2 (116725876): arf-GAP with coiled-coil, ANK repeat and PH domain-containing protein 2 isoform X1 [K12489]
* acap1 (116732856): arf-GAP with coiled-coil, ANK repeat and PH domain-containing protein 1 [K12489]
* arap3 (116714578): arf-GAP with Rho-GAP domain, ANK repeat and PH domain-containing protein 3 isoform X1 [K12490]
* agap1 (116715645): arf-GAP with GTPase, ANK repeat and PH domain-containing protein 1-like isoform X1 [K12491]
* agap3 (116722055): arf-GAP with GTPase, ANK repeat and PH domain-containing protein 3 [K12491]
* arfgap1 (116710188): ADP-ribosylation factor GTPase-activating protein 1 isoform X1 [K12492]
* 116716122: ADP-ribosylation factor GTPase-activating protein 2-like isoform X1 [K12493]
* 116718716: ADP-ribosylation factor GTPase-activating protein 2-like isoform X1 [K12493]
* arfgap3 (116737060): ADP-ribosylation factor GTPase-activating protein 3 [K12493]
* 116712888: uncharacterized protein LOC116712888 [K12494]
* 116713349: uncharacterized protein LOC116713349 [K12494]
* psd2 (116714291): PH and SEC7 domain-containing protein 2 isoform X1 [K12494]
* 116724359: PH and SEC7 domain-containing protein 4-like [K12494]
* 116726953: PH and SEC7 domain-containing protein 1-like isoform X1 [K12494]
* iqsec2b (116708047): IQ motif and SEC7 domain-containing protein 1-like [K12495]
* iqsec3b (116708726): IQ motif and SEC7 domain-containing protein 3-like isoform X1 [K12495]
* iqsec1b (116709870): IQ motif and SEC7 domain-containing protein 1-like isoform X1 [K12495]
* 116719441: IQ motif and SEC7 domain-containing protein 1-like isoform X1 [K12495]
* 116722196: IQ motif and SEC7 domain-containing protein 2-like isoform X1 [K12495]
* iqsec3a (116736604): IQ motif and SEC7 domain-containing protein 3 isoform X1 [K12495]
* bin1b (116716068): myc box-dependent-interacting protein 1-like isoform X1 [K12562]
* amph (116721250): amphiphysin isoform X1 [K12562]
* bin1a (116723673): myc box-dependent-interacting protein 1-like isoform X1 [K12562]
* cav2 (116709598): caveolin-2 isoform X1 [K12958]
* 116710253: caveolin-2-like [K12958]
* cav4a (116711114): caveolin-2-like [K12958]
* cav4b (116720553): caveolin-2-like isoform X1 [K12958]
* cav3 (116711027): caveolin-3 [K12959]
* nedd4l (116724248): E3 ubiquitin-protein ligase NEDD4-like isoform X1 [K13305; EC 2.3.2.26]
* folr (116707771): folate receptor [K13649]
* pip5kl1 (116724999): phosphatidylinositol 4-phosphate 5-kinase-like protein 1 isoform X1 [K13712; EC 2.7.1.68]
* chmp7 (116729677): charged multivesicular body protein 7 isoform X1 [K15053]
* actr2b (116713843): actin-related protein 2 [K17260]
* 116732550: actin-related protein 2-like [K17260]
* 116710167: arf-GAP with GTPase, ANK repeat and PH domain-containing protein 1-like [K17848]
* agap2 (116717943): arf-GAP with GTPase, ANK repeat and PH domain-containing protein 1-like isoform X1 [K17848]
* snx1a (116707857): sorting nexin-1-like [K17917]
* 116719017: sorting nexin-1-like [K17917]
* snx2 (116729896): sorting nexin-2 isoform X1 [K17917]
* snx12 (116728554): sorting nexin-12 isoform X1 [K17918]
* snx3 (116734474): sorting nexin-3 [K17918]
* snx4 (116723308): sorting nexin-4 [K17919]
* 116736535: sorting nexin-4-like isoform X1 [K17919]
* snx6 (116709130): sorting nexin-6 isoform X1 [K17920]
* 116710781: sorting nexin-6-like isoform X1 [K17920]
* snx5 (116713611): sorting nexin-5 [K17920]
* 116728443: arf-GAP with Rho-GAP domain, ANK repeat and PH domain-containing protein 1-like [K18439]
* arap1 (116737621): arf-GAP with Rho-GAP domain, ANK repeat and PH domain-containing protein 1 isoform X1 [K18439]
* arap2 (116732945): arf-GAP with Rho-GAP domain, ANK repeat and PH domain-containing protein 2 isoform X1 [K18440]
* cyth2 (116717362): cytohesin-2 isoform X1 [K18441]
* cyth4b (116720211): cytohesin-4-like [K18441]
* 116726628: cytohesin-1-like isoform X1 [K18441]
* 116727392: cytohesin-3 [K18441]
* cyth3b (116735305): cytohesin-3-like [K18441]
* cyth1a (116735369): cytohesin-1 isoform X1 [K18441]
* 116736256: cytohesin-3-like [K18441]
* arfgef1 (116711709): brefeldin A-inhibited guanine nucleotide-exchange protein 1 isoform X1 [K18442]
* arfgef2 (116723917): brefeldin A-inhibited guanine nucleotide-exchange protein 2 [K18442]
* gbf1 (116712774): Golgi-specific brefeldin A-resistance guanine nucleotide exchange factor 1 isoform X1 [K18443]
* wash1 (116732971): WASH complex subunit 1 [K18461]
* washc2c (116713432): WASH complex subunit 2-like isoform X1 [K18462]
* washc3 (116736877): WASH complex subunit 3 [K18463]
* washc5 (116717265): WASH complex subunit 5 [K18464]
* washc4 (116734345): LOW QUALITY PROTEIN: WASH complex subunit 4 [K18465]
* vps26b (116708338): vacuolar protein sorting-associated protein 26B [K18466]
* vps26a (116718887): vacuolar protein sorting-associated protein 26A isoform X1 [K18466]
* 116728503: vacuolar protein sorting-associated protein 26B-like [K18466]
* vps29 (116709308): vacuolar protein sorting-associated protein 29 isoform X1 [K18467]
* vps35 (116719038): vacuolar protein sorting-associated protein 35 isoform X1 [K18468]
* actr3b (116711593): actin-related protein 3B-like isoform X1 [K18584]
* 116716089: actin-related protein 3 [K18584]
* 116723131: actin-related protein 3-B [K18584]
* prkcz (116721085): protein kinase C zeta type isoform X1 [K18952; EC 2.7.11.13]
* sparta (116728690): spartin [K19366]
* spartb (116737608): spartin [K19366]
* spg21 (116718368): maspardin [K19367]
* zfyve27 (116719853): protrudin [K19368]
* wipf1b (116713383): LOW QUALITY PROTEIN: WAS/WASL-interacting protein family member 1-like [K19475]
* wipf2a (116720248): WAS/WASL-interacting protein family member 2-like isoform X1 [K19475]
* wipf3 (116731224): WAS/WASL-interacting protein family member 3 isoform X1 [K19475]
* 116736248: WAS/WASL-interacting protein family member 2-like isoform X1 [K19475]
* ist1 (116719111): vacuolar protein sorting-associated protein IST1 [K19476]
* sh3glb2b (116724296): endophilin-B2 isoform X1 [K21269]
* 116730313: endophilin-B2-like isoform X1 [K21269]
* cblc (116716817): E3 ubiquitin-protein ligase CBL-C isoform X1 [K22518; EC 2.3.2.27]
* dnm2b (116719785): dynamin-2-like isoform X1 [K23484; EC 3.6.5.5]
* dnm2a (116734981): dynamin-2 isoform X1 [K23484; EC 3.6.5.5]
* 116718553: mothers against decapentaplegic homolog 3 [K23605]
* smad3b (116732435): mothers against decapentaplegic homolog 3 [K23605]
* wasla (116709745): neural Wiskott-Aldrich syndrome protein isoform X1 [K23612]
* 116711141: wiskott-Aldrich syndrome protein-like isoform X1 [K23612]
* 116736418: neural Wiskott-Aldrich syndrome protein-like isoform X1 [K23612]
* chmp4c (116711932): charged multivesicular body protein 4c-like [K24782]
